Protein glycosylation in Caldicellulosiruptor kronotskyensis 2002

Class: Protein modification. Proteins placed by automatic annotation (unreviewed entries).

Other members. Genes: Calkro_0857 (E4SDC4)
